One subsystem of EMBL GEMs Oenococcus kitaharae DSM 17330, a genome-scale metabolic model of Oenococcus kitaharae DSM 17330: 21 reactions and 8 genes.
The model file names no subsystems; reactions are grouped by the subsystem or pathway that their identifiers have in BiGG, VMH, KEGG or MetaCyc, so a group may be only a fragment of its pathway.

1. Chloride transport out via proton antiport (2:1) (periplasm)
   H+ [cytosol] + 2 Chloride [periplasm] => 2 Chloride [cytosol] + H+ [periplasm]
   Genes: WP_081466750.1

2. Ferroxidase, EC 1.16.3.1
   4 Fe2+ + 4 H+ + O2 => 4 Fe3+ + 2 H2O  (periplasm)
   Genes: WP_007744930.1

3. Hydrogen sulfide oxidation
   Hydrogen sulfide + 2 O2 => 2 H+ + Sulfate  (cytosol)

4. Potassium transport in via proton symport (periplasm)
   H+ [periplasm] + Potassium [periplasm] => H+ [cytosol] + Potassium [cytosol]
   Genes: OKIT_RS06140 [WP_007746192_1]

5. Magnesium (Mg+2) ABC transporter (ubtake, periplasm), EC 3.6.3.2
   ATP [cytosol] + H2O [cytosol] + Magnesium [periplasm] => ADP [cytosol] + H+ [cytosol] + Magnesium [cytosol] + Phosphate [cytosol]
   Genes: OKIT_RS05400 [WP_007745976_1]

6. Ammonia reversible transport (periplasm)
   Ammonium [periplasm] <=> Ammonium [cytosol]
   Genes: OKIT_RS03115 [WP_007745235_1] (can also be spontaneous)

7. Nickle (Ni+2) transport out via proton antiport (periplasm)
   Nickel [cytosol] + H+ [periplasm] => H+ [cytosol] + Nickel [periplasm]
   Genes: OKIT_RS02835 [WP_007745147_1]

8. O2 transport via diffusion (periplasm)
   O2 [periplasm] <=> O2 [cytosol]
   Genes: none (spontaneous)

9. Phosphate transport via ABC system (uptake, periplasm), EC 3.6.3.27
   ATP [cytosol] + H2O [cytosol] + Phosphate [periplasm] => ADP [cytosol] + H+ [cytosol] + 2 Phosphate [cytosol]

10. Salmochelin S4 Fe III transport via ABC system periplasm
   ATP [cytosol] + H2O [cytosol] + Salmochelin-S4-Fe-III [periplasm] => ADP [cytosol] + H+ [cytosol] + Phosphate [cytosol] + Salmochelin-S4-Fe-III [cytosol]

11. Salmochelin S4 Fe III reduction Fe III unloading
   Flavin adenine dinucleotide reduced + 2 Salmochelin-S4-Fe-III => Flavin adenine dinucleotide oxidized + 2 Fe2+ + 2 H+ + 2 Salmochelin-S4  (cytosol)

12. Salmochelin S4 transport secretion periplasm
   H+ [periplasm] + Salmochelin-S4 [periplasm] => H+ [cytosol] + Salmochelin-S4 [extracellular space]

13. Cadmium (Cd+2) transport out via proton antiport (periplasm)
   Cadmium [cytosol] + H+ [periplasm] => H+ [cytosol] + Cadmium [periplasm]
   Genes: OKIT_RS02835 [WP_007745147_1]

14. Cadmium (+2) transport in via permease (no H+)
   Cadmium [periplasm] => Cadmium [cytosol]

15. Cobalt (Co+2) transport out via proton antiport (periplasm)
   Co2+ [cytosol] + H+ [periplasm] => H+ [cytosol] + Co2+ [periplasm]
   Genes: OKIT_RS02835 [WP_007745147_1]

16. Cobalt transport in via permease (no H+)
   Co2+ [periplasm] => Co2+ [cytosol]
   Genes: OKIT_RS01645 [WP_007744740_1]

17. Manganese (Mn+2) transport out via proton antiport (periplasm)
   Mn2+ [cytosol] + H+ [periplasm] => H+ [cytosol] + Mn2+ [periplasm]
   Genes: OKIT_RS02835 [WP_007745147_1]

18. Manganese Mn2 transport via ABC system periplasm, EC 3.6.3.35
   ATP [cytosol] + H2O [cytosol] + Mn2+ [periplasm] => ADP [cytosol] + H+ [cytosol] + Mn2+ [cytosol] + Phosphate [cytosol]

19. Zinc (Zn+2) ABC transporter, efflux (periplasm), EC 3.6.3.5
   ATP [cytosol] + H2O [cytosol] + Zinc [cytosol] => ADP [cytosol] + H+ [cytosol] + Phosphate [cytosol] + Zinc [periplasm]
   Genes: OKIT_RS06155 [WP_007746195_1]

20. Zinc transport in via permease (no H+)
   Zinc [periplasm] => Zinc [cytosol]

21. Zinc (Zn+2) transport out via proton antiport (periplasm)
   Zinc [cytosol] + H+ [periplasm] => H+ [cytosol] + Zinc [periplasm]
   Genes: OKIT_RS02835 [WP_007745147_1]

Genes: OKIT_RS02835, WP_081466750.1, OKIT_RS01645, WP_007744930.1, OKIT_RS06140, OKIT_RS05400, OKIT_RS03115, OKIT_RS06155

Subsystem: Inorganic Ion Transport and Metabolism